# Virion - Lassa virus and SFTS virus - Sorex fumeus (smoky shrew)
KEGG pathway sfum03273
Organism: Sorex fumeus (smoky shrew) (Eukaryotes > Animals > Mammals > Eulipotyphla)
The steps and any description are KEGG's general ones. This genome's genes are matched to them by orthology.
Class: Genetic Information Processing > Information processing in viruses

Genes:
- DAG1 (130037294): dystroglycan 1 [K06265]
- TFRC (130035419): transferrin receptor [K06503]
- LAMP2 (130034180): (RefSeq) lysosome-associated membrane glycoprotein 2 isoform X1 [K06528]
- LAMP1 (130037844): (RefSeq) lysosome-associated membrane glycoprotein 1 [K06528]
- 130022427: CD209 antigen-like protein E isoform X1 [K06563]
- 130022431: CD209 antigen-like protein E [K06563]
- 130022470: CD209 antigen-like protein C [K06563]
- 130022471: CD209 antigen-like protein C [K06563]
- 130022472: CD209 antigen-like protein C [K06563]
- 130022473: CD209 antigen-like protein C [K06563]
- 130022475: CD209 antigen-like protein 2 [K06563]
- 130022476: CD209 antigen-like protein 2 [K06563]
- 130022477: CD209 antigen-like protein 2 [K06563]
- NRP2 (130020933): (RefSeq) neuropilin-2 [K06819]
- 130037498: LOW QUALITY PROTEIN: neuropilin-2-like [K06819]
- MYH10 (130024475): myosin heavy chain 9/10/11/14 [K10352]
- MYH11 (130039040): myosin heavy chain 9/10/11/14 [K10352]
- MYH14 (130043559): myosin heavy chain 9/10/11/14 [K10352]
- MYH9 (130044786): myosin heavy chain 9/10/11/14 [K10352]
- PCDH20 (130019189): protocadherin delta 1 [K16498]
- PCDH9 (130019419): protocadherin delta 1 [K16498]
- PCDH11X (130032565): protocadherin delta 1 [K16498]
- PCDH1 (130033118): protocadherin delta 1 [K16498]
- PCDH7 (130034008): protocadherin delta 1 [K16498]
